Organism: Zea mays CML322
Source: MaizeGDB_E2P2_CML322 E2P2 pathway table (computationally predicted pathway/genome database)

Reaction steps:
1. (S)-(+)-allantoin + H2O => H+ + allantoate (EC 3.5.2.5)
   enzyme: allantoinase, encoded by Zm00025ab142120, Zm00025ab451250
2. H2O + allantoate => (S)-ureidoglycolate + urea (EC 3.5.3.4)
   no enzyme is linked to this step in the database

Genes (2): Zm00025ab142120, Zm00025ab451250

This is the pathway allantoin degradation to ureidoglycolate I (urea producing)

Identifier: PWY-5697
Pathway class: Allantoin Degradation
Evidence in the reference record: computational

Summary (from the reference record of this pathway):
Many organisms that degrade (S)-(+)-allantoin do so with the concomitant production of urea. There are two steps in which urea can form during allantoin degradation, and the first of them is the conversion of allantoate to (S)-ureidoglycolate (other organisms can perform this conversion with production of ammonia, see allantoin degradation to ureidoglycolate II (ammonia producing)). The enzyme responsible for this reaction is allantoicase, also known as allantoate amidinohydrolase. The urea that is formed is usually broken down to ammonia, either directly, by the enzyme urease, or in two steps, via the intermediate urea-1-carboxylate (see Urea Degradation).
